Transport in Clostridium argentinense 89G
Subsystem of EMBL GEMs Clostridium argentinense 89G, a genome-scale metabolic model of Clostridium argentinense 89G. It holds 71 reactions and 99 genes.
The model file names no subsystems; reactions are grouped by the subsystem or pathway that their identifiers have in BiGG, VMH, KEGG or MetaCyc, so a group may be only a fragment of its pathway.

- H+ [extracellular space] + 2 Hydroxymethyl phenol [extracellular space] <=> H+ [cytosol] + 2 Hydroxymethyl phenol [cytosol]. 2  hydroxymethyl phenol transport inout via proton symport, no gene assigned.
- H+ [extracellular space] + 2-Phosphoglycolate [extracellular space] <=> 2-Phosphoglycolate [cytosol] + H+ [cytosol]. 2 Phosphoglycolate transport inout via proton symport, no gene assigned.
- H+ [extracellular space] + 6-Phospho-D-gluconate [extracellular space] <=> 6-Phospho-D-gluconate [cytosol] + H+ [cytosol]. 6 Phospho D gluconate transport inout via proton symport, no gene assigned.
- Adenosine [extracellular space] + H+ [extracellular space] => Adenosine [cytosol] + H+ [cytosol]. Adenosine transport in via proton symport, encoded by WP_039634303.1.
- Phosphoenolpyruvate [cytosol] + Arbutin [extracellular space] => Arbutin 6-phosphate [cytosol] + Pyruvate [cytosol]. Arbutin transport via PEPPyr PTS, no gene assigned.
- L-Aspartate [extracellular space] + H+ [extracellular space] <=> L-Aspartate [cytosol] + H+ [cytosol]. L aspartate reversible transport via proton symport, encoded by WP_080619095.1.
- ATP [cytosol] + Calcium [cytosol] + H2O [cytosol] => ADP [cytosol] + H+ [cytosol] + Phosphate [cytosol] + Calcium [extracellular space]. Calcium efflux  via ABC system (EC 3.6.3, 3.6.3.8), encoded by WP_039632572.1.
- Calcium [cytosol] + H+ [extracellular space] <=> H+ [cytosol] + Calcium [extracellular space]. Calcium transport inout via proton antiporter, encoded by WP_052268141.1.
- ATP [cytosol] + Cadmium [cytosol] + H2O [cytosol] => ADP [cytosol] + H+ [cytosol] + Phosphate [cytosol] + Cadmium [extracellular space]. Cadmium transport out via ABC system (EC 3.6.3.46), encoded by WP_080618840.1.
- ATP [cytosol] + H2O [cytosol] + Co2+ [extracellular space] => ADP [cytosol] + Co2+ [cytosol] + H+ [cytosol] + Phosphate [cytosol]. Cobalt transport via ABC system, encoded by (WP_039630145.1 and WP_039630147.1 and WP_080618850.1) or (WP_039630709.1 and WP_039630711.1 and WP_080618850.1).
- Coenzyme A [extracellular space] <=> Coenzyme A [cytosol]. COAt, no gene assigned.
- ATP [cytosol] + Cu2+ [cytosol] + H2O [cytosol] => ADP [cytosol] + H+ [cytosol] + Phosphate [cytosol] + Cu2+ [extracellular space]. Copper export via ATPase (EC 3.6.3.4), encoded by WP_039632284.1.
- Cytidine [extracellular space] + H+ [extracellular space] => Cytidine [cytosol] + H+ [cytosol]. Cytidine transport in via proton symport, encoded by WP_039634303.1.
- D-Alanine [extracellular space] + H+ [extracellular space] <=> D-Alanine [cytosol] + H+ [cytosol]. D-alanine transport via proton symport, encoded by WP_039629799.1 or WP_039630094.1.
- Dodecanoate (n-C12:0) [periplasm] + H+ [periplasm] => Dodecanoate (n-C12:0) [cytosol] + H+ [cytosol]. Dodecanoate transport via proton symport, no gene assigned.
- ATP [cytosol] + H2O [cytosol] + Cys-Gly [extracellular space] => ADP [cytosol] + Cys-Gly [cytosol] + H+ [cytosol] + Phosphate [cytosol]. Dipeptide transport via ABC system  cgly, encoded by WP_039637233.1 and WP_039637235.1 and WP_039637237.1 and WP_039637243.1.
- H+ [extracellular space] + D-Serine [extracellular space] <=> H+ [cytosol] + D-Serine [cytosol]. D-serine transport via proton symport, encoded by WP_039629799.1.
- Ethanolamine [extracellular space] + H+ [extracellular space] => Ethanolamine [cytosol] + H+ [cytosol]. Ethanolamine transport inout via proton symport, encoded by WP_039632261.1.
- ATP [cytosol] + H2O [cytosol] + Fe2+ [extracellular space] => ADP [cytosol] + Fe2+ [cytosol] + H+ [cytosol] + Phosphate [cytosol]. Iron (II) transport via ABC system, encoded by WP_039632046.1 or WP_039636381.1 or (WP_039630334.1 and WP_039630337.1) or (WP_039630340.1 and WP_052267924.1) or (WP_039635889.1 and WP_039635891.1 and WP_039635893.1).
- ATP [cytosol] + H2O [cytosol] + Fe3+ [extracellular space] => ADP [cytosol] + Fe3+ [cytosol] + H+ [cytosol] + Phosphate [cytosol]. Iron (III) transport via ABC system (EC 3.6.3.30), encoded by (WP_039636131.1 and WP_039636133.1 and WP_039636367.1) or (WP_039636131.1 and WP_039636367.1 and WP_039637405.1) or (WP_039636131.1 and WP_039636710.1 and WP_039637405.1) or (WP_039636367.1 and WP_039637405.1 and WP_052268134.1) or (WP_039636367.1 and WP_039637405.1 and WP_052268283.1) or (WP_039636710.1 and WP_039637405.1 and WP_052268134.1) or (WP_039636710.1 and WP_039637405.1 and WP_052268283.1).
- ATP [cytosol] + H2O [cytosol] + 2 Citrate [extracellular space] + Fe3+ [extracellular space] => ADP [cytosol] + 2 Citrate [cytosol] + Fe3+ [cytosol] + H+ [cytosol] + Phosphate [cytosol]. Iron  III  dicitrate transport via ABC system, encoded by WP_039633187.1 and WP_039633189.1 and WP_039633191.1.
- Formate [extracellular space] + H+ [extracellular space] => Formate [cytosol] + H+ [cytosol]. Formate transport in via proton symport, encoded by WP_039629560.1.
- Phosphoenolpyruvate [cytosol] + Galactitol [extracellular space] => Galactitol 1-phosphate [cytosol] + Pyruvate [cytosol]. Galactitol transport via PEP:Pyr PTS, no gene assigned.
- D-Galacturonate [extracellular space] + H+ [extracellular space] <=> D-Galacturonate [cytosol] + H+ [cytosol]. D-galacturonate transport via proton symport, reversible, encoded by WP_039633487.1.
- D-Gluconate [extracellular space] + H+ [extracellular space] <=> D-Gluconate [cytosol] + H+ [cytosol]. D-gluconate transport via proton symport, reversible, encoded by WP_039636450.1.
- D-Glucuronate [extracellular space] + H+ [extracellular space] <=> D-Glucuronate [cytosol] + H+ [cytosol]. D-glucuronate transport via proton symport, reversible, encoded by WP_039633487.1.
- ATP [cytosol] + H2O [cytosol] + L-Glutamine [extracellular space] => ADP [cytosol] + L-Glutamine [cytosol] + H+ [cytosol] + Phosphate [cytosol]. L-glutamine transport via ABC system (EC 3.6.3.21), encoded by WP_039633631.1 and WP_039633632.1 and WP_039633633.1 and WP_039633634.1.
- ATP [cytosol] + H2O [cytosol] + L-Glutamate [extracellular space] => ADP [cytosol] + L-Glutamate [cytosol] + H+ [cytosol] + Phosphate [cytosol]. L-glutamate transport via ABC system (EC 3.6.3.21), encoded by WP_039632349.1 and WP_039632351.1.
- L-Glutamate [extracellular space] + H+ [extracellular space] <=> L-Glutamate [cytosol] + H+ [cytosol]. L glutamate transport via proton symport  reversible, encoded by WP_039635036.1 or WP_080619095.1.
- L-Glutamate [extracellular space] + Sodium [extracellular space] => L-Glutamate [cytosol] + Sodium [cytosol]. Na+/glutamate symport, encoded by WP_039635036.1 or WP_039635923.1 or WP_080619095.1.
- ATP [cytosol] + H2O [cytosol] + Glycine betaine [extracellular space] => ADP [cytosol] + Glycine betaine [cytosol] + H+ [cytosol] + Phosphate [cytosol]. Glycine betaine transport via ABC system, encoded by WP_039630762.1 and WP_039635351.1.
- Glycine betaine [extracellular space] + H+ [extracellular space] <=> Glycine betaine [cytosol] + H+ [cytosol]. Glycine betaine transport via proton symport, reversible, encoded by WP_052268165.1.
- ATP [cytosol] + H2O [cytosol] + Glycerol 3-phosphate [extracellular space] => ADP [cytosol] + Glycerol 3-phosphate [cytosol] + H+ [cytosol] + Phosphate [cytosol]. Sn-Glycerol 3-phosphate transport via ABC system (EC 3.6.3.20), encoded by WP_039632167.1 and WP_039636634.1 and WP_039636636.1.
- Glycerol [extracellular space] => Glycerol [cytosol]. Glycerol transport via uniport (facilitated diffusion), encoded by WP_039636532.1.
- H+ [periplasm] + Hexadecanoate (n-C16:0) [periplasm] => H+ [cytosol] + Hexadecanoate (n-C16:0) [cytosol]. Hexadecanoate transport via proton symport, no gene assigned.
- H+ [extracellular space] + L-Histidine [extracellular space] <=> H+ [cytosol] + L-Histidine [cytosol]. L histidine reversible transport via proton symport, no gene assigned.
- H+ [extracellular space] + Hydroquinone [extracellular space] <=> H+ [cytosol] + Hydroquinone [cytosol]. Hydroquinone transport inout via proton symport, no gene assigned.
- Indole 3 acetaldehyde [cytosol] <=> Indole 3 acetaldehyde [extracellular space]. Indoleacetaldehyde transport  extracellular, no gene assigned.
- H+ [extracellular space] + L-Isoleucine [extracellular space] <=> H+ [cytosol] + L-Isoleucine [cytosol]. L isoleucine reversible transport via proton symport, encoded by WP_039633179.1 or WP_039634248.1.
- ATP [cytosol] + H2O [cytosol] + Potassium [extracellular space] => ADP [cytosol] + H+ [cytosol] + Potassium [cytosol] + Phosphate [cytosol]. Potassium ABC transporter (EC 3.6.3.12), encoded by WP_039636961.1 and WP_039636963.1 and WP_039636965.1.
- H+ [extracellular space] + L-Leucine [extracellular space] <=> H+ [cytosol] + L-Leucine [cytosol]. L leucine reversible transport via proton symport, encoded by WP_039633179.1 or WP_039634248.1.
- L-Lactate [cytosol] + Sodium [cytosol] + 2 H+ [extracellular space] + L-Malate [extracellular space] => 2 H+ [cytosol] + L-Malate [cytosol] + L-Lactate [extracellular space] + Sodium [extracellular space]. Malate HNa lactate antiporter, encoded by WP_039630143.1.
- Phosphoenolpyruvate [cytosol] + D-Mannose [extracellular space] => D-Mannose 6-phosphate [cytosol] + Pyruvate [cytosol]. D-mannose transport via PEP:Pyr PTS, encoded by WP_039634218.1.
- ATP [cytosol] + H2O [cytosol] + L-Methionine [extracellular space] => ADP [cytosol] + H+ [cytosol] + L-Methionine [cytosol] + Phosphate [cytosol]. L-methionine transport via ABC system, encoded by (WP_039632943.1 and WP_039635087.1 and WP_039635089.1) or (WP_039633475.1 and WP_039635087.1 and WP_039635089.1).
- ATP [cytosol] + H2O [cytosol] + L methionine R oxide [extracellular space] => ADP [cytosol] + H+ [cytosol] + Phosphate [cytosol] + L methionine R oxide [cytosol]. L methionine R oxide transport via ABC system, encoded by WP_039632943.1 and WP_039635087.1 and WP_039635089.1.
- ATP [cytosol] + H2O [cytosol] + Magnesium [extracellular space] => ADP [cytosol] + H+ [cytosol] + Magnesium [cytosol] + Phosphate [cytosol]. Magnesium transport via ABC system (EC 3.6.3.2), encoded by WP_039631635.1.
- Magnesium [extracellular space] => Magnesium [cytosol]. Magnesium transport in/out via permease (no H+), encoded by WP_039629766.1 or WP_039634019.1.
- ATP [cytosol] + H2O [cytosol] + Molybdate [extracellular space] => ADP [cytosol] + H+ [cytosol] + Molybdate [cytosol] + Phosphate [cytosol]. Molybdate transport via ABC system (EC 3.6.3.29), encoded by WP_039631040.1 and WP_039631042.1 and WP_039631044.1.
- Sodium [cytosol] + 2 H+ [extracellular space] => 2 H+ [cytosol] + Sodium [extracellular space]. Sodium proton antiporter (H:NA is 2), encoded by WP_039631168.1.
- H+ [periplasm] + Octadecanoate (n-C18:0) [periplasm] => H+ [cytosol] + Octadecanoate (n-C18:0) [cytosol]. Octadecanoate transport via proton symport, no gene assigned.
- H+ [periplasm] + Octadecenoate (n-C18:1) [periplasm] => H+ [cytosol] + Octadecenoate (n-C18:1) [cytosol]. Octadecenoate transport via proton symport, no gene assigned.
- H+ [extracellular space] + L Ornithine [extracellular space] => H+ [cytosol] + L Ornithine [cytosol]. Ornithine transport in via proton symport, encoded by WP_039630356.1.
- ATP [cytosol] + H2O [cytosol] + Phosphate [extracellular space] => ADP [cytosol] + H+ [cytosol] + 2 Phosphate [cytosol]. Phosphate transport via ABC system (EC 3.6.3.27), encoded by WP_039631465.1 or (WP_039631461.1 and WP_039631464.1 and WP_080618913.1 and WP_080618914.1).
- 3 Sodium [extracellular space] + Phosphate [extracellular space] => 3 Sodium [cytosol] + Phosphate [cytosol]. Phosphate transport in/out via three Na+ symporter, encoded by WP_039630720.1.
- ATP [cytosol] + H2O [cytosol] + L-Proline [extracellular space] => ADP [cytosol] + H+ [cytosol] + Phosphate [cytosol] + L-Proline [cytosol]. L-proline transport via ABC system, encoded by WP_039630762.1 and WP_039635351.1.
- ATP [cytosol] + H2O [cytosol] + Putrescine [extracellular space] => ADP [cytosol] + H+ [cytosol] + Phosphate [cytosol] + Putrescine [cytosol]. Putrescine transport via ABC system (EC 3.6.3.31), encoded by WP_039635325.1 and WP_039635326.1 and WP_039635327.1.
- H+ [extracellular space] + Riboflavin [extracellular space] => H+ [cytosol] + Riboflavin [cytosol]. Riboflavin transport in via proton symport, encoded by WP_039635277.1.
- 3 H+ [cytosol] + Nicotinamide adenine dinucleotide [cytosol] + Ferredoxin (reduced form 4:2) [cytosol] => Nicotinamide adenine dinucleotide - reduced [cytosol] + 2 H+ [extracellular space] + Ferredoxin (oxidized form 4:2) [cytosol]. Ferredoxin:NAD oxidoreductase ( 2 protons traslocation), encoded by WP_039633389.1 and WP_039633392.1 and WP_039633394.1 and WP_039633396.1 and WP_039634127.1 and WP_069187807.1.
- Phosphoenolpyruvate [cytosol] + Salicin [extracellular space] => Pyruvate [cytosol] + Salicin 6-phosphate [cytosol]. Salicin transport via PEP:Pyr PTS, no gene assigned.
- H+ [extracellular space] + Sulfate [extracellular space] => H+ [cytosol] + Sulfate [cytosol]. Sulfate transport in via proton symport, encoded by WP_039631646.1.
- ATP [cytosol] + H2O [cytosol] + Spermidine [extracellular space] => ADP [cytosol] + H+ [cytosol] + Phosphate [cytosol] + Spermidine [cytosol]. Spermidine transport via ABC system (EC 3.6.3.31), encoded by WP_039635325.1 and WP_039635326.1 and WP_039635327.1.
- Sulfur [extracellular space] <=> Sulfur [cytosol]. Sulfur diffusion, spontaneous (no gene).
- ATP [cytosol] + H2O [cytosol] + Taurine [extracellular space] => ADP [cytosol] + H+ [cytosol] + Phosphate [cytosol] + Taurine [cytosol]. Taurine transport via ABC system (EC 3.6.3.36), no gene assigned.
- H+ [extracellular space] + Thymidine [extracellular space] => H+ [cytosol] + Thymidine [cytosol]. Thymidine transport in via proton symport, encoded by WP_039634303.1.
- H+ [extracellular space] + L-Threonine [extracellular space] <=> H+ [cytosol] + L-Threonine [cytosol]. L threonine reversible transport via proton symport, encoded by WP_039631360.1.
- H+ [extracellular space] + L-Tryptophan [extracellular space] <=> H+ [cytosol] + L-Tryptophan [cytosol]. L tryptophan reversible transport via proton symport, encoded by WP_039637004.1.
- H+ [extracellular space] + L-Valine [extracellular space] <=> H+ [cytosol] + L-Valine [cytosol]. L valine reversible transport via proton symport, encoded by WP_039633179.1 or WP_039634248.1.
- H+ [extracellular space] + Xanthine [extracellular space] => H+ [cytosol] + Xanthine [cytosol]. Xanthine transport in via proton symport, encoded by WP_039633813.1 or WP_039636724.1.
- ATP [cytosol] + H2O [cytosol] + Zinc [extracellular space] => ADP [cytosol] + H+ [cytosol] + Phosphate [cytosol] + Zinc [cytosol]. Zinc transport via ABC system (EC 3.6.3.5), encoded by WP_039631614.1 and WP_039631616.1 and WP_039631732.1.
- H+ [extracellular space] + Nitrite [extracellular space] <=> H+ [cytosol] + Nitrite [cytosol]. Nitrite transport in via proton symport, reversible, encoded by WP_039636695.1.
- Nitrite [cytosol] + Nitrate [extracellular space] => Nitrate [cytosol] + Nitrite [extracellular space]. Nitrate transport in via nitrite antiport, no gene assigned.